One subsystem of AGORA2 Ardenticatena maritima 110S, a genome-scale metabolic model of Ardenticatena maritima 110S, version 2.01: 10 reactions and 11 genes.

reaction | equation | compartment | EC | gene rule | PMID
acyl-carrier protein synthase | apoprotein + CoA → acyl carrier protein + H+ + adenosine 3,5-bismonophosphate(4-) | cytosol | 2.7.8.7 | ARMA_RS09055 | -
3-methyl-2-oxobutanoate hydroxymethyltransferase | 3-methyl-2-oxobutanoate + H2O + 5,10-Methylenetetrahydrofolate → 2-Dehydropantoate + 5,6,7,8-Tetrahydrofolate | cytosol | 2.1.2.11 | ARMA_RS05275 | -
2 dehydropantoate 2 reductase | 2-Dehydropantoate + H+ + NADPH ⇌ NADP+ + (R)-Pantoate | cytosol | 1.1.1.169 | ARMA_RS13290 or (ARMA_RS05280 or ARMA_RS13900) | -
pantothenate synthase | beta-alanine + ATP + (R)-Pantoate → AMP + H+ + (R)-Pantothenate + Diphosphate | cytosol | 6.3.2.1 | ARMA_RS07725 | -
Pantothenate Kinase | ATP + (R)-Pantothenate → D-4-Phosphopantothenate + ADP + H+ | cytosol | 2.7.1.33 | ARMA_RS05515 | -
Phosphopantothenate-Cysteine Ligase | D-4-Phosphopantothenate + ATP + L-cysteine → N-((R)-4-Phosphopantothenoyl)-L-cysteine + AMP + H+ + Diphosphate | cytosol | 6.3.2.-, 6.3.2.5 | ARMA_RS09320 | -
Phosphopantothenoylcysteine Decarboxylase | N-((R)-4-Phosphopantothenoyl)-L-cysteine + H+ → CO2 + Pantetheine 4-phosphate | cytosol | 4.1.1.36 | ARMA_RS09320 and ARMA_RS09320 | -
Phosphopantetheine Adenylyltransferase (Ec 2.7.7.3) | ATP + H+ + Pantetheine 4-phosphate → Dephospho-CoA + Diphosphate | cytosol | - | ARMA_RS02990 or ARMA_RS09400 | -
Dephospho Coenzyme A Kinase | ATP + Dephospho-CoA → ADP + CoA + H+ | cytosol | 2.7.1.24 | ARMA_RS01330 | -
(R)-4-Phosphopantothenate:L-Cysteine Ligase Ec:6.3.2.5 | D-4-Phosphopantothenate + CTP + L-cysteine → N-((R)-4-Phosphopantothenoyl)-L-cysteine + CMP + H+ + Diphosphate | cytosol | 6.3.2.5 | ARMA_RS09320 | -

Genes: ARMA_RS09055, ARMA_RS01330, ARMA_RS13290, ARMA_RS05280, ARMA_RS13900, ARMA_RS05275, ARMA_RS07725, ARMA_RS05515, ARMA_RS09320, ARMA_RS02990, ARMA_RS09400

Subsystem: CoA synthesis